A KEGG organism pathway
Organism: Candidatus Tokpelaia hoelldoblerii (Prokaryotes > Bacteria > Alphaproteobacteria > Tokpelaia)
Genes are placed on KEGG's reference pathway by orthology. The organism may not use every step.

## Reactions
L-Glutamate => 2-Oxoglutarate. L-Glutamate + NAD+ + H2O <=> 2-Oxoglutarate + Ammonia + NADH + H+ (R00243, EC 1.4.1.2). Catalysed by glutamate dehydrogenase: BHV28_00980.
Taurine => 5-L-Glutamyl-taurine. (5-L-Glutamyl)-peptide + Taurine <=> Peptide + 5-L-Glutamyl-taurine (R01687, EC 2.3.2.2). Catalysed by gamma-glutamyltranspeptidase / glutathione hydrolase: ggt (BHV28_05820).

Name of this pathway: Taurine and hypotaurine metabolism - Candidatus Tokpelaia hoelldoblerii
KEGG pathway thd00430
Class: Metabolism > Metabolism of other amino acids
